Beta-alanine biosynthesis in Apteryx mantelli

Class: Amino-acid biosynthesis. Proteins placed by automatic annotation (unreviewed entries).

Member: dihydropyrimidine dehydrogenase (NADP(+)) (EC 1.3.1.2). Genes: DPYD (A0A8B7K0S4)
  5,6-dihydrothymine + NADP(+) = thymine + NADPH + H(+) [RHEA:58284]
  5,6-dihydrouracil + NADP(+) = uracil + NADPH + H(+) [RHEA:18093]
